Anaplerotic Reactions in Lutimaribacter saemankumensis DSM 28010
Subsystem of EMBL GEMs Lutimaribacter saemankumensis DSM 28010, a genome-scale metabolic model of Lutimaribacter saemankumensis DSM 28010. It holds 5 reactions and 7 genes.
The model file names no subsystems; reactions are grouped by the subsystem or pathway that their identifiers have in BiGG, VMH, KEGG or MetaCyc, so a group may be only a fragment of its pathway.

1. Malate synthase, EC 2.3.3.9
   Acetyl-CoA + Glyoxylate + H2O -> Coenzyme A + H+ + L-Malate  (cytosol)
   Genes: WP_090027083.1

2. Malic enzyme (NADP), EC 1.1.1.40
   L-Malate + Nicotinamide adenine dinucleotide phosphate -> CO2 + Nicotinamide adenine dinucleotide phosphate - reduced + Pyruvate  (cytosol)
   Genes: WP_090028467.1 or WP_090028801.1

3. Inorganic diphosphatase, EC 3.6.1.1
   H2O + Diphosphate -> H+ + 2 Phosphate  (cytosol)
   Genes: WP_090026388.1 or WP_090028573.1 or WP_090029103.1

4. Inorganic triphosphatase, EC 3.6.1.25
   H2O + Inorganic triphosphate -> H+ + Phosphate + Diphosphate  (cytosol)
   Genes: WP_090026388.1 or WP_090028573.1

5. Phosphoenolpyruvate carboxykinase, EC 4.1.1.49
   ATP + Oxaloacetate -> ADP + CO2 + Phosphoenolpyruvate  (cytosol)
   Genes: WP_090027405.1